# Glutathione metabolism - Fastidiosipila sanguinis
KEGG pathway fsa00480
Organism: Fastidiosipila sanguinis (Prokaryotes > Bacteria > Clostridia > Fastidiosipila)
The steps and any description are KEGG's general ones. This genome's genes are matched to them by orthology.
Class: Metabolism > Metabolism of other amino acids

[Reactions]
* Cys-Gly => Glycine + L-Cysteine. Cys-Gly + H2O <=> L-Cysteine + Glycine (R00899, EC 3.4.11.1, 3.4.11.2). Catalysed by leucyl aminopeptidase: C5Q98_05800; aminopeptidase N: C5Q98_03460.
* R-S-Cysteinylglycine => S-Substituted L-cysteine + Glycine. R-S-Cysteinylglycine + H2O <=> S-Substituted L-cysteine + Glycine (R04951, EC 3.4.11.1, 3.4.11.2). Catalysed by leucyl aminopeptidase: C5Q98_05800; aminopeptidase N: C5Q98_03460.
* NADP+ => NADPH. 6-Phospho-D-gluconate + NADP+ <=> D-Ribulose 5-phosphate + CO2 + NADPH + H+ (R01528, EC 1.1.1.44). Catalysed by 6-phosphogluconate dehydrogenase: C5Q98_01545.
* NADP+ => NADPH. beta-D-Glucose 6-phosphate + NADP+ <=> D-Glucono-1,5-lactone 6-phosphate + NADPH + H+ (R02736, EC 1.1.1.363, 1.1.1.49). Catalysed by glucose-6-phosphate 1-dehydrogenase: C5Q98_01540.
